RNA biosynthesis > RNA polymerase II-dependent transcription > transcription initiation > TFIIf basal transcription factor heterodimer > subunit beta
Elaeis guineensis, MapMan bin assignment (PLAZA 5.0)

Identifier: 15.3.3.4.2
Parent bin: RNA biosynthesis > RNA polymerase II-dependent transcription > transcription initiation > TFIIf basal transcription factor heterodimer

Genes assigned to this bin (1):
- p5.00_sc00002_p0508
